A KEGG organism pathway
Organism: Candidatus Thiocaldithrix dubininis (Prokaryotes > Bacteria > other Gammaproteobacteria > Thiocaldithrix)
The steps and any description are KEGG's general ones. This genome's genes are matched to them by orthology.

Reaction sequence 1:
(1) Acetyl-CoA <=> Acetyl phosphate. Acetyl-CoA + Orthophosphate <=> CoA + Acetyl phosphate (R00230, EC 2.3.1.8). Catalysed by phosphate acetyltransferase: pta (QJT80_08710).
(2) Acetyl phosphate <=> Acetate. ATP + Acetate <=> ADP + Acetyl phosphate (R00315, EC 2.7.2.1). Catalysed by acetate kinase: QJT80_08705.

Further reactions:
  L-Glutamate => 2-Oxoglutarate. L-Glutamate + NAD+ + H2O <=> 2-Oxoglutarate + Ammonia + NADH + H+ (R00243, EC 1.4.1.2). Catalysed by glutamate dehydrogenase: QJT80_09260.

The pathway described above: Taurine and hypotaurine metabolism - Candidatus Thiocaldithrix dubininis
KEGG pathway tdu00430
Class: Metabolism > Metabolism of other amino acids

Modules complete in this genome:
  Phosphate acetyltransferase-acetate kinase pathway, acetyl-CoA => acetate (M00579)
